MapMan bin: Protein homeostasis > protein quality control > Hsp60 chaperone system
Species: Zoysia japonica ssp. nagirizaki
Database: MapMan bin assignment (PLAZA 5.0)
Identifier: 19.1.7
Parent bin: Protein homeostasis > protein quality control
Child terms with annotated genes: Protein homeostasis > protein quality control > Hsp60 chaperone system > chaperone (Hsp60) (1); Protein homeostasis > protein quality control > Hsp60 chaperone system > Hsp60-co-chaperone (Hsp20) (5); Protein homeostasis > protein quality control > Hsp60 chaperone system > Hsp60-co-chaperone (Hsp10) (3)

Protein homeostasis > protein quality control > Hsp60 chaperone system > chaperone (Hsp60) (1):
- Zjn_sc00027.1.g03260.1.sm.mkhc

Protein homeostasis > protein quality control > Hsp60 chaperone system > Hsp60-co-chaperone (Hsp20) (5):
- Zjn_sc00049.1.g02970.1.sm.mkhc
- Zjn_sc00004.1.g01100.1.sm.mkhc
- Zjn_sc00007.1.g02900.1.sm.mkhc
- Zjn_sc00066.1.g02720.1.sm.mkhc
- Zjn_sc00039.1.g02160.1.sm.mkhc

Protein homeostasis > protein quality control > Hsp60 chaperone system > Hsp60-co-chaperone (Hsp10) (3):
Zjn_sc00053.1.g02920.1.sm.mkhc Zjn_sc00044.1.g03380.1.sm.mkhc Zjn_sc00059.1.g00640.1.sm.mkhc
